One subsystem of Gut microbiome atlas model msp_1386, a genome-scale metabolic model of unclassified Ruminococcaceae (metagenomic species pangenome msp_1386): 3 reactions.
The model file names no subsystems; reactions are grouped by the subsystem or pathway that their identifiers have in BiGG, VMH, KEGG or MetaCyc, so a group may be only a fragment of its pathway.

reaction | equation | compartment | EC | gene rule | PMID
beta-D-Galactosyl-1,4-beta-D-glucosylceramide galactohydrolase | H2O + LacCer => beta D-Galactose + Glucocerebroside | cytosol | 3.2.1.23 | - | -
beta-D-Galactosyl-1,4-beta-D-glucosylceramide galactohydrolase | H2O + LacCer => Galactose + Glucocerebroside | cytosol | 3.2.1.23 | - | -
Digalactosylceramide galactohydrolase | H2O + Digalactosylceramide => Galactose + Cerebroside | cytosol | 3.2.1.22 | - | -

Subsystem: Sphingolipid metabolism